# Phytohormone action > signalling peptides > NCRP (non-cysteine-rich-peptide) category > PIP/PIPL-peptide activity > PIP/PIPL-precursor polypeptide

Organism: Secale cereale
Source: MapMan bin assignment (PLAZA 5.0)

Genes assigned to this bin (12):
- GWHGASIY001608
- GWHGASIY039049
- GWHGASIY004815
- GWHGASIY004816
- GWHGASIY027236
- GWHGASIY014311
- GWHGASIY027218
- GWHGASIY032098
- GWHGASIY040311
- GWHGASIY027221
- GWHGASIY009647
- GWHGASIY038655

Identifier: 11.10.1.1.1
Parent bin: Phytohormone action > signalling peptides > NCRP (non-cysteine-rich-peptide) category > PIP/PIPL-peptide activity
